Target: Mbd6
Organism: Rattus norvegicus (translated from human by orthology)
Evidence: text mining, prediction, high-throughput screens or automatic expansion of pathway diagrams; not curated as such by hand
Identifier: D3ZCX1

Text-mined or predicted regulation:
1. Nr6a1 induces transcription of Mbd6 [ExTRI; PMID 23052207]
2. Transcription factors without a cited paper, each regulates transcription of Mbd6: A0A8I5ZJF5, A0A8I6AE94, Arid2, Atf4, Hbp1, Irf9, Maz, Mxi1, Nrf1, Relb, Smad5, Tbp, Tead2, Usf2, Zfp318 [ReMap, DoRothEA confidence D]; A0A8I5ZMQ8, Egr1, Esr1, Ets1, Foxa1, Foxp1 [PAZAR, DoRothEA confidence D]; A6J8V5, Sin3a [ENCODE-proximal]; Mitf [JASPAR, PAZAR, DoRothEA confidence C]; Rara [JASPAR, ReMap, DoRothEA confidence C]; Znf740 [ARACNe-GTEx, JASPAR, ReMap, DoRothEA confidence B]